Organism: Burkholderia latens. Proteins placed by automatic annotation (unreviewed entries).

Sub-pathway: isopentenyl diphosphate from 1-deoxy-D-xylulose 5-phosphate
Step 1 of 6: 1-deoxy-D-xylulose-5-phosphate reductoisomerase (EC 1.1.1.267). Genes: dxr (F7R21_25140, A0A6H9SLD2)
  2-C-methyl-D-erythritol 4-phosphate + NADP(+) = 1-deoxy-D-xylulose 5-phosphate + NADPH + H(+) [RHEA:13717]
Step 2 of 6: 2-C-methyl-D-erythritol 4-phosphate cytidylyltransferase (EC 2.7.7.60). Genes: ispD (F7R21_11205, A0A6H9TQB0)
  2-C-methyl-D-erythritol 4-phosphate + CTP + H(+) = 4-CDP-2-C-methyl-D-erythritol + diphosphate [RHEA:13429]
Step 3 of 6: 4-(cytidine 5'-diphospho)-2-C-methyl-D-erythritol kinase (EC 2.7.1.148). Genes: ispE (F7R21_21880, A0A6H9SPQ1)
  4-CDP-2-C-methyl-D-erythritol + ATP = 4-CDP-2-C-methyl-D-erythritol 2-phosphate + ADP + H(+) [RHEA:18437]
Step 4 of 6: 2-C-methyl-D-erythritol 2,4-cyclodiphosphate synthase (EC 4.6.1.12). Genes: ispF (F7R21_11210, A0A6H9T1I2)
  4-CDP-2-C-methyl-D-erythritol 2-phosphate = 2-C-methyl-D-erythritol 2,4-cyclic diphosphate + CMP [RHEA:23864]
Step 5 of 6: (E)-4-hydroxy-3-methylbut-2-enyl-diphosphate synthase (flavodoxin) (EC 1.17.7.3). Genes: ispG (F7R21_31980, A0A6H9TBM9)
  (2E)-4-hydroxy-3-methylbut-2-enyl diphosphate + oxidized [flavodoxin] + H2O + 2 H(+) = 2-C-methyl-D-erythritol 2,4-cyclic diphosphate + reduced [flavodoxin] [RHEA:43604]
Step 6 of 6: 4-hydroxy-3-methylbut-2-enyl diphosphate reductase (EC 1.17.7.4). Genes: ispH (F7R21_18175, A0A6H9SPY9), ispH (F7R21_08655, A0A6H9T257)
  isopentenyl diphosphate + 2 oxidized [2Fe-2S]-[ferredoxin] + H2O = (2E)-4-hydroxy-3-methylbut-2-enyl diphosphate + 2 reduced [2Fe-2S]-[ferredoxin] + 2 H(+) [RHEA:24488]
  dimethylallyl diphosphate + 2 oxidized [2Fe-2S]-[ferredoxin] + H2O = (2E)-4-hydroxy-3-methylbut-2-enyl diphosphate + 2 reduced [2Fe-2S]-[ferredoxin] + 2 H(+) [RHEA:24825]

Pathway: isopentenyl diphosphate biosynthesis via DXP pathway (isoprenoid biosynthesis) in Burkholderia latens.
